Protein modification > targeting peptide maturation > plastid > stromal processing peptidase (SPP)
Quercus lobata, MapMan bin assignment (PLAZA 5.0)

Identifier: 18.11.3.5
Parent bin: Protein modification > targeting peptide maturation > plastid

Genes assigned to this bin (1):
- LOC115974746 (Insulinase (Peptidase family M16) family protein)
